Organism: Candidatus Koribacter versatilis Ellin345. Proteins placed by automatic annotation (unreviewed entries).

Member: preQ1 synthase (EC 1.7.1.13). Genes: queF (Acid345_1832, Q1IQL7)
  7-aminomethyl-7-carbaguanine + 2 NADP(+) = 7-cyano-7-carbaguanine + 2 NADPH + 3 H(+) [RHEA:13409]
Member: S-adenosylmethionine:tRNA ribosyltransferase-isomerase (EC 2.4.99.17). Genes: queA (Acid345_4481, Q1II19)
  7-aminomethyl-7-carbaguanosine(34) in tRNA + S-adenosyl-L-methionine = epoxyqueuosine(34) in tRNA + adenine + L-methionine + 2 H(+) [RHEA:32155]

Pathway: tRNA-queuosine biosynthesis (trna modification) in Candidatus Koribacter versatilis Ellin345.
